KBase model GCF_000023725.1: Alternate Carbon Metabolism
Organism: Flavobacteriaceae bacterium 3519-10
3 reactions and 3 genes.
The model file names no subsystems; reactions are grouped by the subsystem or pathway that their identifiers have in BiGG, VMH, KEGG or MetaCyc, so a group may be only a fragment of its pathway.

- Acetyl-CoA + Maltose => CoA + Acetyl-maltose in the cytosol. Acetyl-CoA:maltose O-acetyltransferase (EC 2.3.1.79), encoded by FIC_RS11530 and FIC_RS01610. KEGG R06251.
- Maltose + Maltohexaose <=> D-Glucose + Maltoheptaose in the cytosol. Amylomaltase (maltohexaose) (EC 2.4.1.25), encoded by FIC_RS01925.
- 2 H+ + UMP + N-Acetyl-D-glucosamine1-phosphate => H2O + UDP-N-acetylglucosamine in the cytosol. UDP-N-acetyl-D-glucosamine pyrophosphohydrolase (periplasm) (EC 3.6.1.45), no gene assigned.